# Nutrient uptake > nitrogen assimilation > glutamate deamination

Organism: Chara braunii
Source: MapMan bin assignment (PLAZA 5.0)

Nutrient uptake > nitrogen assimilation > glutamate deamination > glutamate dehydrogenase (2):
CBR_g19527, CBR_g34345

Identifier: 25.1.5
Parent bin: Nutrient uptake > nitrogen assimilation
Child terms with annotated genes: Nutrient uptake > nitrogen assimilation > glutamate deamination > glutamate dehydrogenase (2)
